Pectobacterium carotovorum subsp. carotovorum PCC21
===================================================

Carbohydrate-active enzymes of this genome, by CAZy family (locus or protein name [GenBank protein]).
Taxonomy ID: 1218933
Lineage: cellular organisms; Bacteria; Pseudomonadati; Pseudomonadota; Gammaproteobacteria; Enterobacterales; Pectobacteriaceae; Pectobacterium; Pectobacterium carotovorum; Pectobacterium carotovorum subsp. carotovorum
Glycoside Hydrolases (GH) in 51 proteins; GlycosylTransferases (GT) in 33 proteins; Polysaccharide Lyases (PL) in 16 proteins; Carbohydrate Esterases (CE) in 7 proteins; Carbohydrate-Binding Modules (CBM) in 11 proteins

GH1
  PCC21_005610 [AFR01964.1]
  PCC21_014800 [AFR02883.1]
  PCC21_041690 [AFR05572.1]
  PCC21_041940 [AFR05597.1]
  PCC21_013830 [AFR02786.1]
  PCC21_022170 [AFR03620.1]
  PCC21_007640 [AFR02167.1]
  PCC21_034700 [AFR04873.1]
  PCC21_013570 [AFR02760.1]
  PCC21_025450 [AFR03948.1]
GH2
  PCC21_013940 [AFR02797.1]
GH3
  PCC21_015690 [AFR02972.1]
  PCC21_025970 [AFR04000.1]
GH4
  PCC21_030570 [AFR04460.1]
GH5+CBM3
  PCC21_024390 [AFR03842.1]
GH8
  PCC21_041330 [AFR05536.1]
GH12
  PCC21_015250 [AFR02928.1]
GH13
  PCC21_028260 [AFR04229.1]
GH23
  PCC21_036730 [AFR05076.1]
  PCC21_009030 [AFR02306.1]
  PCC21_015830 [AFR02986.1]
  PCC21_018890 [AFR03292.1]
  PCC21_030910 [AFR04494.1]
GH23+CBM50+CBM50
  PCC21_031750 (fragment) [AFR04578.1]
GH24
  PCC21_006070 [AFR02010.1]
  PCC21_018690 [AFR03272.1]
GH28
  PCC21_010240 [AFR02427.1]
  PCC21_029350 [AFR04338.1]
  PCC21_011240 [AFR02527.1]
  PCC21_033770 [AFR04780.1]
GH30
  PCC21_013890 [AFR02792.1]
GH31
  PCC21_024510 [AFR03854.1]
GH32
  PCC21_003640 [AFR01767.1]
GH33
  PCC21_035340 [AFR04937.1]
GH36
  PCC21_006630 [AFR02066.1]
GH42
  PCC21_030010 [AFR04404.1]
GH43
  PCC21_035640 [AFR04967.1]
GH43+CBM91
  PCC21_036210 [AFR05024.1]
GH53
  PCC21_030000 [AFR04403.1]
GH53+CBM13
  PCC21_007600 [AFR02163.1]
GH73
  PCC21_026950 [AFR04098.1]
GH77
  PCC21_039190 [AFR05322.1]
GH102
  PCC21_009440 [AFR02347.1]
GH103
  PCC21_010130 [AFR02416.1]
  PCC21_027470 [AFR04150.1]
GH105
  PCC21_035180 [AFR04921.1]
  PCC21_033820 [AFR04785.1]
GH186
  PCC21_026320 [AFR04035.1]
GHnc
  PCC21_026080 [AFR04011.1]
GT2
  PCC21_029650 [AFR04368.1]
  PCC21_001490 [AFR01552.1]
  PCC21_008830 [AFR02286.1]
  PCC21_026310 [AFR04034.1]
  PCC21_041310 [AFR05534.1]
  PCC21_013470 [AFR02750.1]
  PCC21_001460 [AFR01549.1]
  PCC21_013360 [AFR02739.1]
GT4
  PCC21_008840 [AFR02287.1]
  PCC21_008850 [AFR02288.1]
  PCC21_013420 (fragment) [AFR02745.1]
  PCC21_013400 (fragment) [AFR02743.1]
GT5
  PCC21_039260 [AFR05329.1]
GT9
  PCC21_001520 [AFR01555.1]
  PCC21_001530 [AFR01556.1]
  PCC21_001510 [AFR01554.1]
GT19
  PCC21_009870 [AFR02390.1]
GT26
  PCC21_039790 [AFR05382.1]
GT28
  PCC21_035870 [AFR04990.1]
GT30
  PCC21_001480 [AFR01551.1]
GT35
  PCC21_039250 [AFR05328.1]
  PCC21_039200 [AFR05323.1]
GT41
  PCC21_026740 [AFR04077.1]
GT51
  PCC21_003170 [AFR01720.1]
  PCC21_031450 [AFR04548.1]
  PCC21_038820 [AFR05285.1]
GT56
  PCC21_039810 [AFR05384.1]
GT81
  PCC21_021110 [AFR03514.1]
GT83
  PCC21_029620 [AFR04365.1]
GT119
  PCC21_012040 [AFR02607.1]
  PCC21_035880 [AFR04991.1]
GT120
  PCC21_039800 [AFR05383.1]
GT121
  PCC21_001500 [AFR01553.1]
PL1
  PCC21_038530 [AFR05256.1]
  PCC21_038520 [AFR05255.1]
  PCC21_014030 [AFR02806.1]
  PCC21_038500 [AFR05253.1]
  PCC21_029360 [AFR04339.1]
  PCC21_038510 [AFR05254.1]
PL2
  PCC21_019680 [AFR03371.1]
  PCC21_022490 [AFR03652.1]
PL3
  PCC21_010230 [AFR02426.1]
  PCC21_022630 [AFR03666.1]
PL4
  PCC21_007150 [AFR02118.1]
PL9
  PCC21_017800 [AFR03183.1]
  PCC21_042370 [AFR05640.1]
PL22
  PCC21_019440 [AFR03347.1]
PL26
  PCC21_040660 [AFR05469.1]
PL38
  PCC21_003180 [AFR01721.1]
CE4
  PCC21_006900 [AFR02093.1]
CE8
  PCC21_030850 [AFR04488.1]
  PCC21_000960 [AFR01499.1]
CE9
  PCC21_012320 [AFR02635.1]
CE11
  PCC21_035810 [AFR04984.1]
CE12
  PCC21_030840 [AFR04487.1]
CE12+CBM109
  PCC21_022080 [AFR03611.1]
CBM32
  PCC21_006410 [AFR02044.1]
CBM48+GH13
  PCC21_039280 [AFR05331.1]
  PCC21_039290 [AFR05332.1]
CBM50
  PCC21_033490 [AFR04752.1]
CBM50+CBM50
  PCC21_037110 [AFR05114.1]
CBM63
  PCC21_021360 [AFR03539.1]